Photosynthesis > photophosphorylation > photosystem II > repair and reassembly cycle > photoprotective factor (MPH1)
Saccharum spontaneum, MapMan bin assignment (PLAZA 5.0)

Identifier: 1.1.1.4.5
Parent bin: Photosynthesis > photophosphorylation > photosystem II > repair and reassembly cycle

Genes assigned to this bin (4):
Sspon.04G0010260-1P, Sspon.04G0010260-2C, Sspon.04G0010260-1A, Sspon.04G0010260-3D
